CXCL1
Organism: Homo sapiens
Modification: phosphorylation
Evidence: text mining, prediction, high-throughput screens or automatic expansion of pathway diagrams; not curated as such by hand; the effect may be indirect
Protein name: Growth-regulated alpha protein

Proteins and sites reported downstream:
- SNAI1: Ser246 [RLIMS-P; PMID 28423359]
- VASP: Ser157 [REACH; PMID 27746688]; Ser239 [REACH; PMID 27746688]